XMP biosynthesis via de novo pathway in Litchfieldella anticariensis FP35 = DSM 16096

Class: Purine metabolism. Proteins placed by automatic annotation (unreviewed entries).

Sub-pathway: XMP from IMP
Step 1 of 1: IMP dehydrogenase (EC 1.1.1.205). Genes: guaB (L861_23335, S2LET2)
  IMP + NAD(+) + H2O = XMP + NADH + H(+) [RHEA:11708]
